Organism: Gossypium raimondii
Source: PlantGSEA

Genes (15):
- Gorai.003G143800
- Gorai.004G116700
- Gorai.005G103800
- Gorai.006G060100
- Gorai.006G257800
- Gorai.007G036800
- Gorai.007G161300
- Gorai.008G101400
- Gorai.008G227100
- Gorai.009G113100
- Gorai.010G130900
- Gorai.011G007900
- Gorai.012G009800
- Gorai.012G099400
- Gorai.013G201100

Gene set: MIRBASE_MIR8774
Predicted targets of miR8774
